A KEGG organism pathway
Organism: Neodiprion fabricii (Eukaryotes > Animals > Insects > Hymenoptera)
Projected from a reference pathway through KEGG orthologs, so not all of it need apply to this organism.

Interactions and regulation (reference wiring, genes placed by orthology):
* Key: -> activation, -| inhibition, => induced expression, =| repressed expression, --- binding, -+- dissociation, ..> indirect effect, -/- lost interaction, ... state change.
* Col4a1 group (Col4a1, 124185882 [COL2A], 124174495 [COL4A], 124175161 [COL4A], 124177516 [COL9A]) -> mys/124175686 [ITGB1]/124176471 [ITGB1]
* LanB2 group (LanB2, wb, LanA, 124182465 [LAMB1], 124182846 [LAMB1]) -> mys/124175686 [ITGB1]/124176471 [ITGB1]
* Col4a1 group -> mys/124175686 [ITGB1]/124176471 [ITGB1]
* LanB2 group -> mys/124175686 [ITGB1]/124176471 [ITGB1]
* LanB2 group -> mys/124175686 [ITGB1]/124176471 [ITGB1]
* Tsp -> mys/124175686 [ITGB1]/124176471 [ITGB1]
* Col4a1 group -> mys/124175686 [ITGB1]/124176471 [ITGB1]
* Col4a1 group -> mys/124175686 [ITGB1]/124176471 [ITGB1]
* LanB2 group -> mys/124175686 [ITGB1]/124176471 [ITGB1]
* LanB2 group -> 124179130 [SV2] group (124179130 [SV2], 124179474 [SV2], 124179475 [SV2], 124179722 [SV2], 124179791 [SV2], 124180893 [SV2], 124183988 [SV2])
* Col4a1 group -> mys/124175686 [ITGB1]/124176471 [ITGB1]
* Col4a1 group -> mys/124175686 [ITGB1]/124176471 [ITGB1]
* LanB2 group -> mys/124175686 [ITGB1]/124176471 [ITGB1]
* LanB2 group -> mys/124175686 [ITGB1]/124176471 [ITGB1]

Genes:
* 124185882: fibril-forming collagen alpha chain-like isoform X1 [K19719]
* 124174495: collagen alpha-2(IV) chain-like isoform X1 [K06237]
* Col4a1 (124175160): collagen alpha-2(IV) chain [K06237]
* 124175161: collagen alpha-5(IV) chain-like [K06237]
* 124177516: collagen alpha-3(IX) chain-like isoform X1 [K08131]
* wb (124176468): laminin subunit alpha-1-like [K05637]
* LanA (124186161): laminin subunit alpha [K06240]
* 124182465: laminin subunit beta-1-like isoform X1 [K05636]
* 124182846: laminin subunit beta-1-like [K05636]
* LanB2 (124176171): laminin subunit gamma-1 [K05635]
* Tsp (124178337): cartilage oligomeric matrix protein isoform X1 [K04659]
* 124186050: integrin alpha-9-like isoform X1 [K06483]
* 124175686: integrin beta-PS-like [K05719]
* mys (124175924): integrin beta-PS [K05719]
* 124176471: integrin beta-PS-like [K05719]
* 124179130: synaptic vesicle glycoprotein 2C-like isoform X1 [K06258]
* 124179474: synaptic vesicle glycoprotein 2C-like isoform X1 [K06258]
* 124179475: synaptic vesicle glycoprotein 2B-like [K06258]
* 124179722: synaptic vesicle glycoprotein 2C-like isoform X1 [K06258]
* 124179791: synaptic vesicle glycoprotein 2C-like isoform X1 [K06258]
* 124180893: synaptic vesicle glycoprotein 2B-like isoform X1 [K06258]
* 124183988: synaptic vesicle glycoprotein 2C [K06258]

Name of this pathway: ECM-receptor interaction - Neodiprion fabricii
KEGG pathway nfb04512
Class: Environmental Information Processing > Signaling molecules and interaction
